MapMan bin: Cell cycle organisation > germline development > gamete fusion > gamete adhesion factor (GEX2)
Species: Dioscorea dumetorum
Database: MapMan bin assignment (PLAZA 5.0)
Identifier: 13.7.2.3
Parent bin: Cell cycle organisation > germline development > gamete fusion

Genes assigned to this bin (1):
- DDU500G0163
